Organism: Populus trichocarpa
Source: MapMan bin assignment (PLAZA 5.0)

Genes assigned to this bin (3):
- LOC18099328 (lysM domain receptor-like kinase 4)
- LOC7477999 (lysM domain receptor-like kinase 4)
- LOC7479122 (protein LYK5)

MapMan bin: External stimuli response > symbiont > symbiosis signalling pathway > LysM receptor kinase (NFR1/LYK3)
Identifier: 26.10.1.1
Parent bin: External stimuli response > symbiont > symbiosis signalling pathway
